Organism: Chara braunii
Source: MapMan bin assignment (PLAZA 5.0)

Genes assigned to this bin (2):
- CBR_g31090
- CBR_g31088

MapMan bin: Cell cycle organisation > DNA replication > preinitiation > origin recognition complex > component ORC6
Identifier: 13.2.1.1.6
Parent bin: Cell cycle organisation > DNA replication > preinitiation > origin recognition complex
